Organism: Punica granatum
Source: MapMan bin assignment (PLAZA 5.0)

Genes assigned to this bin (1):
- PGR044G2364

MapMan bin: Protein translocation > peroxisome > importomer translocation system > receptor export system > PEX1-PEX6 membrane anchor component PEX26
Identifier: 23.4.1.5.2
Parent bin: Protein translocation > peroxisome > importomer translocation system > receptor export system
